Cell cycle organisation > mitosis and meiosis > meiotic recombination > DNA strand exchange > RAD51c-XRCC3 accessory DSB repair heterodimer
Punica granatum, MapMan bin assignment (PLAZA 5.0)

Identifier: 13.3.5.4.3
Parent bin: Cell cycle organisation > mitosis and meiosis > meiotic recombination > DNA strand exchange
Child terms with annotated genes: Cell cycle organisation > mitosis and meiosis > meiotic recombination > DNA strand exchange > RAD51c-XRCC3 accessory DSB repair heterodimer > component RAD51C (1); Cell cycle organisation > mitosis and meiosis > meiotic recombination > DNA strand exchange > RAD51c-XRCC3 accessory DSB repair heterodimer > component XRCC3 (1)

Cell cycle organisation > mitosis and meiosis > meiotic recombination > DNA strand exchange > RAD51c-XRCC3 accessory DSB repair heterodimer > component RAD51C (1):
PGR042G0240

Cell cycle organisation > mitosis and meiosis > meiotic recombination > DNA strand exchange > RAD51c-XRCC3 accessory DSB repair heterodimer > component XRCC3 (1):
- PGR142G0790
